# Glycerophospholipid metabolism - Azospirillum lipoferum
KEGG pathway ali00564
Organism: Azospirillum lipoferum (Prokaryotes > Bacteria > Alphaproteobacteria > Azospirillum)
Projected from a reference pathway through KEGG orthologs, so not all of it need apply to this organism.
Class: Metabolism > Lipid metabolism

Phosphatidylcholine (PC) biosynthesis, PE => PC (module M00091, complete in this genome)
1) Phosphatidylethanolamine => Phosphatidyl-N-methylethanolamine. S-Adenosyl-L-methionine + Phosphatidylethanolamine <=> S-Adenosyl-L-homocysteine + Phosphatidyl-N-methylethanolamine (R02056, EC 2.1.1.17). Catalysed by phosphatidylethanolamine/phosphatidyl-N-methylethanolamine N-methyltransferase: AZOLI_1556, pmtA (AZOLI_p30245), putative N-methyltransferase (AZOLI_p50184).
2) Phosphatidyl-N-methylethanolamine => Phosphatidyl-N-dimethylethanolamine. S-Adenosyl-L-methionine + Phosphatidyl-N-methylethanolamine <=> S-Adenosyl-L-homocysteine + Phosphatidyl-N-dimethylethanolamine (R03424, EC 2.1.1.71). Catalysed by phosphatidylethanolamine/phosphatidyl-N-methylethanolamine N-methyltransferase: AZOLI_1556, pmtA, putative N-methyltransferase.
3) Phosphatidyl-N-dimethylethanolamine => Phosphatidylcholine. S-Adenosyl-L-methionine + Phosphatidyl-N-dimethylethanolamine <=> S-Adenosyl-L-homocysteine + Phosphatidylcholine (R01320, EC 2.1.1.71). Catalysed by phosphatidylethanolamine/phosphatidyl-N-methylethanolamine N-methyltransferase: AZOLI_1556, pmtA, putative N-methyltransferase.

Phosphatidylethanolamine (PE) biosynthesis, PA => PS => PE (module M00093, complete in this genome)
1) Phosphatidate => CDP-diacylglycerol. CTP + Phosphatidate <=> Diphosphate + CDP-diacylglycerol (R01799, EC 2.7.7.41). Catalysed by phosphatidate cytidylyltransferase: cdsA (AZOLI_1075).
2) CDP-diacylglycerol => Phosphatidylserine. CDP-diacylglycerol + L-Serine <=> CMP + Phosphatidylserine (R01800, EC 2.7.8.8). Catalysed by CDP-diacylglycerol---serine O-phosphatidyltransferase: AZOLI_2161.
3) Phosphatidylserine => Phosphatidylethanolamine. Phosphatidylserine <=> Phosphatidylethanolamine + CO2 (R02055, EC 4.1.1.65). Catalysed by phosphatidylserine decarboxylase: psd (AZOLI_2162).

Further reactions
Phosphatidylcholine => Phosphatidate. Phosphatidylcholine + H2O <=> Phosphatidate + Choline (R01310, EC 3.1.4.4). Catalysed by phospholipase D1/2: AZOLI_p40322.
sn-Glycero-3-phosphocholine => sn-Glycerol 3-phosphate + Choline. sn-Glycero-3-phosphocholine + H2O <=> Choline + sn-Glycerol 3-phosphate (R01030, EC 3.1.4.46). Catalysed by glycerophosphoryl diester phosphodiesterase: ugpQ (AZOLI_0075), glpQ (AZOLI_p50004).
sn-Glycerol 3-phosphate <=> Glycerone phosphate. sn-Glycerol 3-phosphate + NAD+ <=> Glycerone phosphate + NADH + H+ (R00842, EC 1.1.1.94). Catalysed by glycerol-3-phosphate dehydrogenase (NAD(P)+): gpsA (AZOLI_0257).
1-Acyl-sn-glycerol 3-phosphate => Phosphatidate. Phosphatidate + CoA <=> 1-Acyl-sn-glycerol 3-phosphate + Acyl-CoA (R02241, EC 2.3.1.51). Catalysed by 1-acyl-sn-glycerol-3-phosphate acyltransferase: AZOLI_p40124.
sn-Glycerol 3-phosphate <=> Glycerone phosphate. sn-Glycerol 3-phosphate + NADP+ <=> Glycerone phosphate + NADPH + H+ (R00844, EC 1.1.1.94). Catalysed by glycerol-3-phosphate dehydrogenase (NAD(P)+): gpsA.
sn-Glycerol 3-phosphate <=> Glycerone phosphate. sn-Glycerol 3-phosphate + FAD <=> Glycerone phosphate + FADH2 (R00848, EC 1.1.5.3). Catalysed by glycerol-3-phosphate dehydrogenase: glpD (AZOLI_p50197).
sn-Glycerol 3-phosphate => 1-Acyl-sn-glycerol 3-phosphate. Acyl phosphate + sn-Glycerol 3-phosphate <=> 1-Acyl-sn-glycerol 3-phosphate + Orthophosphate (R12241, EC 2.3.1.275). Catalysed by acyl phosphate:glycerol-3-phosphate acyltransferase: AZOLI_1279.
Phosphatidylethanolamine => Phosphatidate. Phosphatidylethanolamine + H2O <=> Ethanolamine + Phosphatidate (R02051, EC 3.1.4.4). Catalysed by phospholipase D1/2: AZOLI_p40322.
Ethanolamine <=> Acetaldehyde. Ethanolamine <=> Acetaldehyde + Ammonia (R00749, EC 4.3.1.7). Catalysed by ethanolamine ammonia-lyase large subunit: eutB (AZOLI_p40316); ethanolamine ammonia-lyase small subunit: eutC (AZOLI_p40317).
sn-Glycero-3-phosphoethanolamine => Ethanolamine + sn-Glycerol 3-phosphate. sn-Glycero-3-phosphoethanolamine + H2O <=> Ethanolamine + sn-Glycerol 3-phosphate (R01470, EC 3.1.4.46). Catalysed by glycerophosphoryl diester phosphodiesterase: ugpQ, glpQ.
CDP-diacylglycerol => Phosphatidylglycerophosphate. CDP-diacylglycerol + sn-Glycerol 3-phosphate <=> CMP + Phosphatidylglycerophosphate (R01801, EC 2.7.8.5). Catalysed by CDP-diacylglycerol---glycerol-3-phosphate 3-phosphatidyltransferase: pgsA (AZOLI_1299).
CDP-diacylglycerol + Phosphatidylglycerol => Cardiolipin. Phosphatidylglycerol + CDP-diacylglycerol <=> Cardiolipin + CMP (R02030, EC 2.7.8.41). Catalysed by cardiolipin synthase (CMP-forming): AZOLI_1193.
CDP-diacylglycerol => Phosphatidylcholine. CDP-diacylglycerol + Choline <=> CMP + Phosphatidylcholine (R05794, EC 2.7.8.24). Catalysed by phosphatidylcholine synthase: AZOLI_0352.

Other genes on the map
AZOLI_0510: putative lysophospholipase L2, (Lecithinase B) [K01048; EC 3.1.1.5]

Modules complete in this genome
Phosphatidylcholine (PC) biosynthesis, PE => PC (M00091)
Phosphatidylethanolamine (PE) biosynthesis, PA => PS => PE (M00093)
